# Valine, leucine and isoleucine degradation - Mesorhizobium erdmanii
KEGG pathway merd00280
Organism: Mesorhizobium erdmanii (Prokaryotes > Bacteria > Alphaproteobacteria > Mesorhizobium)
Derived from the reference map by orthology, which does not show that the pathway is active here.
Class: Metabolism > Amino acid metabolism

Propanoyl-CoA metabolism, propanoyl-CoA => succinyl-CoA (module M00741, complete in this genome)
1. Propanoyl-CoA => (S)-Methylmalonyl-CoA. ATP + Propanoyl-CoA + HCO3- <=> ADP + Orthophosphate + (S)-Methylmalonyl-CoA (R01859, EC 6.4.1.3). Catalysed by propionyl-CoA carboxylase alpha subunit: EB233_18465; propionyl-CoA carboxylase beta subunit: EB233_20250.
2. (S)-Methylmalonyl-CoA <=> (R)-Methylmalonyl-CoA. (R)-Methylmalonyl-CoA <=> (S)-Methylmalonyl-CoA (R02765, EC 5.1.99.1). Catalysed by methylmalonyl-CoA/ethylmalonyl-CoA epimerase: mce (EB233_16895).
3. (R)-Methylmalonyl-CoA <=> Succinyl-CoA (R00833, EC 5.4.99.2). Catalysed by methylmalonyl-CoA mutase: EB233_24530, EB233_24535.

Leucine degradation, leucine => acetoacetate + acetyl-CoA (module M00036, partly present)
1. L-Leucine <=> 4-Methyl-2-oxopentanoate. L-Leucine + 2-Oxoglutarate <=> 4-Methyl-2-oxopentanoate + L-Glutamate (R01090, EC 2.6.1.42). Catalysed by branched-chain amino acid aminotransferase: EB233_24510, EB233_11765.
2. 4-Methyl-2-oxopentanoate + Enzyme N6-(lipoyl)lysine => [Dihydrolipoyllysine-residue (2-methylpropanoyl)transferase] S-(3-methylbutanoyl)dihydrolipoyllysine. 4-Methyl-2-oxopentanoate + Thiamin diphosphate <=> 3-Methyl-1-hydroxybutyl-ThPP + CO2 (R07601, EC 1.2.4.4). Catalysed by 2-oxoisovalerate dehydrogenase E1 component subunit alpha: EB233_04435; 2-oxoisovalerate dehydrogenase E1 component subunit beta: EB233_04440; 2-oxoisovalerate dehydrogenase E1 component: EB233_02625. Then: 3-Methyl-1-hydroxybutyl-ThPP + Enzyme N6-(lipoyl)lysine <=> [Dihydrolipoyllysine-residue (2-methylpropanoyl)transferase] S-(3-methylbutanoyl)dihydrolipoyllysine + Thiamin diphosphate (R07602, EC 1.2.4.4). Catalysed by 2-oxoisovalerate dehydrogenase E1 component subunit alpha: EB233_04435; 2-oxoisovalerate dehydrogenase E1 component subunit beta: EB233_04440; 2-oxoisovalerate dehydrogenase E1 component: EB233_02625.
3. [Dihydrolipoyllysine-residue (2-methylpropanoyl)transferase] S-(3-methylbutanoyl)dihydrolipoyllysine => 3-Methylbutanoyl-CoA + Enzyme N6-(dihydrolipoyl)lysine. 3-Methylbutanoyl-CoA + Enzyme N6-(dihydrolipoyl)lysine <=> CoA + [Dihydrolipoyllysine-residue (2-methylpropanoyl)transferase] S-(3-methylbutanoyl)dihydrolipoyllysine (R04097, EC 2.3.1.168). Catalysed by 2-oxoisovalerate dehydrogenase E2 component (dihydrolipoyl transacylase): EB233_04445.
4. Enzyme N6-(dihydrolipoyl)lysine => Enzyme N6-(lipoyl)lysine. Enzyme N6-(dihydrolipoyl)lysine + NAD+ <=> Enzyme N6-(lipoyl)lysine + NADH + H+ (R07618, EC 1.8.1.4). Catalysed by dihydrolipoyl dehydrogenase: lpdA (EB233_20095), lpdA (EB233_04455), EB233_05150.
5. From the product of step 3: 3-Methylbutanoyl-CoA => 3-Methylcrotonyl-CoA. 3-Methylbutanoyl-CoA + FAD <=> 3-Methylcrotonyl-CoA + FADH2 (R04095, EC 1.3.8.4, 1.3.8.7). Catalysed by acyl-CoA dehydrogenase: EB233_00650, EB233_02325, EB233_09865; isovaleryl-CoA dehydrogenase: EB233_24175.
6. 3-Methylcrotonyl-CoA => 3-Methylglutaconyl-CoA. ATP + 3-Methylcrotonyl-CoA + HCO3- <=> ADP + Orthophosphate + 3-Methylglutaconyl-CoA (R04138, EC 6.4.1.4). Catalysed by 3-methylcrotonyl-CoA carboxylase alpha subunit: EB233_24190; 3-methylcrotonyl-CoA carboxylase beta subunit: EB233_24180.
7. 3-Methylglutaconyl-CoA <=> (S)-3-Hydroxy-3-methylglutaryl-CoA. Reaction R02085. No gene is listed for this step.
8. (S)-3-Hydroxy-3-methylglutaryl-CoA => Acetoacetate. Reaction R01360. No gene is listed for this step.

Further reactions
* 3-Methyl-2-oxobutanoic acid + Thiamin diphosphate => 2-Methyl-1-hydroxypropyl-ThPP. 3-Methyl-2-oxobutanoic acid + Thiamin diphosphate <=> 2-Methyl-1-hydroxypropyl-ThPP + CO2 (R07599, EC 1.2.4.4). Catalysed by 2-oxoisovalerate dehydrogenase E1 component subunit alpha: EB233_04435; 2-oxoisovalerate dehydrogenase E1 component subunit beta: EB233_04440; 2-oxoisovalerate dehydrogenase E1 component: EB233_02625.
* 2-Methyl-1-hydroxypropyl-ThPP + Enzyme N6-(lipoyl)lysine <=> [Dihydrolipoyllysine-residue (2-methylpropanoyl)transferase] S-(2-methylpropanoyl)dihydrolipoyllysine + Thiamin diphosphate (R07600, EC 1.2.4.4). Catalysed by 2-oxoisovalerate dehydrogenase E1 component subunit alpha: EB233_04435; 2-oxoisovalerate dehydrogenase E1 component subunit beta: EB233_04440; 2-oxoisovalerate dehydrogenase E1 component: EB233_02625.
* (S)-3-Methyl-2-oxopentanoic acid + Thiamin diphosphate => 2-Methyl-1-hydroxybutyl-ThPP. (S)-3-Methyl-2-oxopentanoic acid + Thiamin diphosphate <=> 2-Methyl-1-hydroxybutyl-ThPP + CO2 (R07603, EC 1.2.4.4). Catalysed by 2-oxoisovalerate dehydrogenase E1 component subunit alpha: EB233_04435; 2-oxoisovalerate dehydrogenase E1 component subunit beta: EB233_04440; 2-oxoisovalerate dehydrogenase E1 component: EB233_02625.
* Enzyme N6-(lipoyl)lysine + 2-Methyl-1-hydroxybutyl-ThPP => [Dihydrolipoyllysine-residue (2-methylpropanoyl)transferase] S-(2-methylbutanoyl)dihydrolipoyllysine + Thiamin diphosphate. 2-Methyl-1-hydroxybutyl-ThPP + Enzyme N6-(lipoyl)lysine <=> [Dihydrolipoyllysine-residue (2-methylpropanoyl)transferase] S-(2-methylbutanoyl)dihydrolipoyllysine + Thiamin diphosphate (R07604, EC 1.2.4.4). Catalysed by 2-oxoisovalerate dehydrogenase E1 component subunit alpha: EB233_04435; 2-oxoisovalerate dehydrogenase E1 component subunit beta: EB233_04440; 2-oxoisovalerate dehydrogenase E1 component: EB233_02625.
* [Dihydrolipoyllysine-residue (2-methylpropanoyl)transferase] S-(2-methylbutanoyl)dihydrolipoyllysine => (S)-2-Methylbutanoyl-CoA + Enzyme N6-(dihydrolipoyl)lysine. (S)-2-Methylbutanoyl-CoA + Enzyme N6-(dihydrolipoyl)lysine <=> CoA + [Dihydrolipoyllysine-residue (2-methylpropanoyl)transferase] S-(2-methylbutanoyl)dihydrolipoyllysine (R03174, EC 2.3.1.168). Catalysed by 2-oxoisovalerate dehydrogenase E2 component (dihydrolipoyl transacylase): EB233_04445.
* (S)-2-Methylbutanoyl-CoA => 2-Methylbut-2-enoyl-CoA. (S)-2-Methylbutanoyl-CoA + Acceptor <=> 2-Methylbut-2-enoyl-CoA + Reduced acceptor (R03172, EC 1.3.8.7). Catalysed by acyl-CoA dehydrogenase: EB233_00650, EB233_02325, EB233_09865.
* 2-Methylbut-2-enoyl-CoA => (2S,3S)-3-Hydroxy-2-methylbutanoyl-CoA. (2S,3S)-3-Hydroxy-2-methylbutanoyl-CoA <=> 2-Methylbut-2-enoyl-CoA + H2O (R04204, EC 4.2.1.17). Catalysed by enoyl-CoA hydratase: EB233_32190; 3-hydroxyacyl-CoA dehydrogenase / enoyl-CoA hydratase / 3-hydroxybutyryl-CoA epimerase: EB233_32020.
* (2S,3S)-3-Hydroxy-2-methylbutanoyl-CoA <=> 2-Methylacetoacetyl-CoA. (2S,3S)-3-Hydroxy-2-methylbutanoyl-CoA + NAD+ <=> 2-Methylacetoacetyl-CoA + NADH + H+ (R04203, EC 1.1.1.35). Catalysed by 3-hydroxyacyl-CoA dehydrogenase / enoyl-CoA hydratase / 3-hydroxybutyryl-CoA epimerase: EB233_32020.
* Acetyl-CoA <=> Acetoacetyl-CoA. 2 Acetyl-CoA <=> CoA + Acetoacetyl-CoA (R00238, EC 2.3.1.9). Catalysed by acetyl-CoA C-acetyltransferase: EB233_24565, EB233_32025, EB233_06735.
* [Dihydrolipoyllysine-residue (2-methylpropanoyl)transferase] S-(2-methylpropanoyl)dihydrolipoyllysine => 2-Methylpropanoyl-CoA + Enzyme N6-(dihydrolipoyl)lysine. 2-Methylpropanoyl-CoA + Enzyme N6-(dihydrolipoyl)lysine <=> CoA + [Dihydrolipoyllysine-residue (2-methylpropanoyl)transferase] S-(2-methylpropanoyl)dihydrolipoyllysine (R02662, EC 2.3.1.168). Catalysed by 2-oxoisovalerate dehydrogenase E2 component (dihydrolipoyl transacylase): EB233_04445.
* 2-Methylpropanoyl-CoA => 2-Methylprop-2-enoyl-CoA. 2-Methylpropanoyl-CoA + Acceptor <=> 2-Methylprop-2-enoyl-CoA + Reduced acceptor (R02661, EC 1.3.8.7). Catalysed by acyl-CoA dehydrogenase: EB233_00650, EB233_02325, EB233_09865.
* 2-Methylprop-2-enoyl-CoA => (S)-3-Hydroxyisobutyryl-CoA. 2-Methylprop-2-enoyl-CoA + H2O <=> (S)-3-Hydroxyisobutyryl-CoA (R04224, EC 4.2.1.17). Catalysed by enoyl-CoA hydratase: EB233_32190; 3-hydroxyacyl-CoA dehydrogenase / enoyl-CoA hydratase / 3-hydroxybutyryl-CoA epimerase: EB233_32020.
* (S)-3-Hydroxyisobutyrate <=> (S)-Methylmalonate semialdehyde. (S)-3-Hydroxyisobutyrate + NAD+ <=> (S)-Methylmalonate semialdehyde + NADH + H+ (R05066, EC 1.1.1.31). Catalysed by 3-hydroxyisobutyrate dehydrogenase: EB233_19690, EB233_11965, mmsB (EB233_17470).
* (S)-Methylmalonate semialdehyde => Methylmalonate. (S)-Methylmalonate semialdehyde + NAD+ + H2O <=> Methylmalonate + NADH + H+ (R03869, EC 1.2.1.3). Catalysed by aldehyde dehydrogenase (NAD+): EB233_26700, EB233_27420, EB233_27525, EB233_30295, EB233_03555, EB233_12930, EB233_13395.
* Methylmalonate => (R)-Methylmalonyl-CoA. Methylmalonate + CoA + ATP <=> (R)-Methylmalonyl-CoA + AMP + Diphosphate (R03383, EC 6.2.1.-). Catalysed by malonyl-CoA/methylmalonyl-CoA synthetase: EB233_03630.
* 3-Methylcrotonyl-CoA <=> 3-Hydroxyisovaleryl-CoA. 3-Hydroxyisovaleryl-CoA <=> 3-Methylcrotonyl-CoA + H2O (R04137, EC 4.2.1.17). Catalysed by enoyl-CoA hydratase: EB233_32190; 3-hydroxyacyl-CoA dehydrogenase / enoyl-CoA hydratase / 3-hydroxybutyryl-CoA epimerase: EB233_32020.
* Acetoacetate => Acetoacetyl-CoA. ATP + Acetoacetate + CoA <=> AMP + Diphosphate + Acetoacetyl-CoA (R01357, EC 6.2.1.16). Catalysed by acetoacetyl-CoA synthetase: EB233_28590.
* L-Valine <=> 3-Methyl-2-oxobutanoic acid. L-Valine + 2-Oxoglutarate <=> 3-Methyl-2-oxobutanoic acid + L-Glutamate (R01214, EC 2.6.1.42). Catalysed by branched-chain amino acid aminotransferase: EB233_24510, EB233_11765.
* 2-Methyl-3-oxopropanoate => Propanoyl-CoA. 2-Methyl-3-oxopropanoate + CoA + NAD+ <=> Propanoyl-CoA + CO2 + NADH + H+ (R00922, EC 1.2.1.27). Catalysed by malonate-semialdehyde dehydrogenase (acetylating) / methylmalonate-semialdehyde dehydrogenase: mmsA (EB233_06245).
* L-Isoleucine <=> (S)-3-Methyl-2-oxopentanoic acid. L-Isoleucine + 2-Oxoglutarate <=> (S)-3-Methyl-2-oxopentanoic acid + L-Glutamate (R02199, EC 2.6.1.42). Catalysed by branched-chain amino acid aminotransferase: EB233_24510, EB233_11765.
* L-3-Aminoisobutanoate <=> (S)-Methylmalonate semialdehyde. L-Alanine + (S)-Methylmalonate semialdehyde <=> Pyruvate + L-3-Aminoisobutanoate (R04187, EC 2.6.1.18). Catalysed by beta-alanine--pyruvate transaminase: EB233_15735.

Modules complete in this genome
* Propanoyl-CoA metabolism, propanoyl-CoA => succinyl-CoA (M00741)
